Organism: Pontibacter mangrovi. Proteins placed by automatic annotation (unreviewed entries).

Sub-pathway: glycine from L-serine
Step 1 of 1: glycine hydroxymethyltransferase (EC 2.1.2.1). Genes: glyA (FJM65_05685, A0A501WAJ4)
  (6R)-5,10-methylene-5,6,7,8-tetrahydrofolate + glycine + H2O = (6S)-5,6,7,8-tetrahydrofolate + L-serine [RHEA:15481]

Pathway: glycine biosynthesis (amino-acid biosynthesis) in Pontibacter mangrovi.
